Organism: Saccharum spontaneum
Source: MapMan bin assignment (PLAZA 5.0)

Genes assigned to this bin (3):
- Sspon.04G0027170-1B
- Sspon.04G0027170-2C
- Sspon.04G0027170-3D

MapMan bin: Protein translocation > peroxisome > importomer translocation system > cargo-receptor system > component Pex7
Identifier: 23.4.1.1.2
Parent bin: Protein translocation > peroxisome > importomer translocation system > cargo-receptor system
